MapMan bin: Cell wall organisation > cell wall hydroxycinnamic acids
Species: Hordeum vulgare
Database: MapMan bin assignment (PLAZA 5.0)
Identifier: 21.5
Parent bin: Cell wall organisation
Child terms with annotated genes: Cell wall organisation > cell wall hydroxycinnamic acids > hydroxycinnamaldehyde dehydrogenase (3)

Cell wall organisation > cell wall hydroxycinnamic acids > hydroxycinnamaldehyde dehydrogenase (3):
Horvu_MOREX_1H01G433400, Horvu_MOREX_3H01G575400, Horvu_MOREX_7H01G496600
